Alanine, aspartate and glutamate metabolism - Sciurus carolinensis (gray squirrel)
KEGG pathway ncar00250
Organism: Sciurus carolinensis (gray squirrel) (Eukaryotes > Animals > Mammals > Rodents)
Projected from a reference pathway through KEGG orthologs, so not all of it need apply to this organism.
Class: Metabolism > Amino acid metabolism

## GABA (gamma-Aminobutyrate) shunt (module M00027, complete in this genome)
(1) L-Glutamate => 4-Aminobutanoate. L-Glutamate <=> 4-Aminobutanoate + CO2 (R00261, EC 4.1.1.15). Catalysed by glutamate decarboxylase: Gad2 (124961042), Gad1 (124979654).
(2) 4-Aminobutanoate <=> Succinate semialdehyde. 4-Aminobutanoate + 2-Oxoglutarate <=> Succinate semialdehyde + L-Glutamate (R01648, EC 2.6.1.19). Catalysed by 4-aminobutyrate aminotransferase / (S)-3-amino-2-methylpropionate transaminase: Abat (124970187).
(3) Succinate semialdehyde => Succinate. Succinate semialdehyde + NAD+ + H2O <=> Succinate + NADH + H+ (R00713, EC 1.2.1.24). Catalysed by succinate-semialdehyde dehydrogenase: Aldh5a1 (124988282).

## Further reactions
  L-Glutamate <=> Ammonia + 2-Oxoglutarate. L-Glutamate + NAD+ + H2O <=> 2-Oxoglutarate + Ammonia + NADH + H+ (R00243, EC 1.4.1.3). Catalysed by glutamate dehydrogenase (NAD(P)+): Glud1 (124985235), 124993511.
  L-Glutamate <=> Ammonia + 2-Oxoglutarate. L-Glutamate + NADP+ + H2O <=> 2-Oxoglutarate + Ammonia + NADPH + H+ (R00248, EC 1.4.1.3). Catalysed by glutamate dehydrogenase (NAD(P)+): Glud1, 124993511.
  L-Glutamate => L-Glutamine. ATP + L-Glutamate + Ammonia <=> ADP + Orthophosphate + L-Glutamine (R00253, EC 6.3.1.2). Catalysed by glutamine synthetase: Glul (124961581).
  L-Glutamine => Ammonia + L-Glutamate. L-Glutamine + H2O <=> L-Glutamate + Ammonia (R00256, EC 3.5.1.2, 6.3.5.5). Catalysed by glutaminase: Gls (124979201), Gls2 (124982522); carbamoyl-phosphate synthase / aspartate carbamoyltransferase / dihydroorotase: Cad (124962757).
  Ammonia => Carbamoyl phosphate. 2 ATP + Ammonia + CO2 + H2O <=> 2 ADP + Orthophosphate + Carbamoyl phosphate (R00149, EC 6.3.4.16). Catalysed by carbamoyl-phosphate synthase (ammonia): Cps1 (124979792).
  L-Glutamine => Carbamoyl phosphate. 2 ATP + L-Glutamine + HCO3- + H2O <=> 2 ADP + Orthophosphate + L-Glutamate + Carbamoyl phosphate (R00575, EC 6.3.5.5). Catalysed by carbamoyl-phosphate synthase / aspartate carbamoyltransferase / dihydroorotase: Cad.
  2-Oxoglutaramate => 2-Oxoglutarate. 2-Oxoglutaramate + H2O <=> 2-Oxoglutarate + Ammonia (R00269, EC 3.5.1.3). Catalysed by omega-amidase: Nit2 (124993196).
  L-Glutamine => D-Glucosamine 6-phosphate. L-Glutamine + D-Fructose 6-phosphate <=> L-Glutamate + D-Glucosamine 6-phosphate (R00768, EC 2.6.1.16). Catalysed by glutamine---fructose-6-phosphate transaminase (isomerizing): Gfpt1 (124963150), Gfpt2 (124987277).
  L-Glutamine => 5-Phosphoribosylamine. 5-Phosphoribosylamine + Diphosphate + L-Glutamate <=> L-Glutamine + 5-Phospho-alpha-D-ribose 1-diphosphate + H2O (R01072, EC 2.4.2.14). Catalysed by amidophosphoribosyltransferase: Ppat (124994668).
  (S)-1-Pyrroline-5-carboxylate <=> L-Glutamate. (S)-1-Pyrroline-5-carboxylate + NAD+ + 2 H2O <=> L-Glutamate + NADH + H+ (R00707, EC 1.2.1.88). Catalysed by 1-pyrroline-5-carboxylate dehydrogenase: Aldh4a1 (124980747).
  (S)-1-Pyrroline-5-carboxylate <=> L-Glutamate. (S)-1-Pyrroline-5-carboxylate + NADP+ + 2 H2O <=> L-Glutamate + NADPH + H+ (R00708, EC 1.2.1.88). Catalysed by 1-pyrroline-5-carboxylate dehydrogenase: Aldh4a1.
  Citrate => beta-Citryl-L-glutamate. ATP + Citrate + L-Glutamate <=> ADP + Orthophosphate + beta-Citryl-L-glutamate (R10677, EC 6.3.1.17). Catalysed by beta-citrylglutamate/N-acetylaspartylglutamate synthase: Rimklb (124983424).
  L-Alanine <=> Pyruvate. L-Alanine + 2-Oxoglutarate <=> Pyruvate + L-Glutamate (R00258, EC 2.6.1.2). Catalysed by alanine transaminase: Gpt2 (124966777), 124992861.
  L-Alanine => Pyruvate. L-Alanine + Glyoxylate <=> Pyruvate + Glycine (R00369, EC 2.6.1.44). Catalysed by alanine-glyoxylate transaminase / (R)-3-amino-2-methylpropionate-pyruvate transaminase: Agxt2 (124986522); alanine-glyoxylate transaminase / serine-glyoxylate transaminase / serine-pyruvate transaminase: Agxt (124981140).
  2-Oxosuccinamate => Oxaloacetate. 2-Oxosuccinamate + H2O <=> Oxaloacetate + Ammonia (R00348, EC 3.5.1.3). Catalysed by omega-amidase: Nit2.
  L-Aspartate <=> Oxaloacetate. L-Aspartate + 2-Oxoglutarate <=> Oxaloacetate + L-Glutamate (R00355, EC 2.6.1.1). Catalysed by aspartate aminotransferase, cytoplasmic: Got1l1 (124982709), Got1 (124985385), 124991094; aspartate aminotransferase, mitochondrial: Got2 (124967329).
  L-Aspartate => Oxaloacetate. L-Aspartate + H2O + Oxygen <=> Oxaloacetate + Ammonia + Hydrogen peroxide (R00357, EC 1.4.3.2). Catalysed by L-amino-acid oxidase: 124964052, Il4i1 (124967124), 124986519.
  D-Aspartate => Oxaloacetate. D-Aspartate + H2O + Oxygen <=> Oxaloacetate + Ammonia + Hydrogen peroxide (R00359, EC 1.4.3.1). Catalysed by D-aspartate oxidase: Ddo (124988564).
  L-Asparagine => L-Aspartate. L-Asparagine + H2O <=> L-Aspartate + Ammonia (R00485, EC 3.5.1.1). Catalysed by L-asparaginase / beta-aspartyl-peptidase: Asrgl1 (124959859), 124971624.
  L-Aspartate => N-Acetyl-L-aspartate. Acetyl-CoA + L-Aspartate <=> CoA + N-Acetyl-L-aspartate (R00487, EC 2.3.1.17). Catalysed by aspartate N-acetyltransferase: Aspnat (124995112).
  N-Acetyl-L-aspartate => L-Aspartate. N-Acetyl-L-aspartate + H2O <=> Acetate + L-Aspartate (R00488, EC 3.5.1.15). Catalysed by aspartoacylase: Aspa (124979983).
  L-Aspartate <=> L-Asparagine. ATP + L-Aspartate + L-Glutamine + H2O <=> AMP + Diphosphate + L-Asparagine + L-Glutamate (R00578, EC 6.3.5.4). Catalysed by asparagine synthase (glutamine-hydrolysing): Asns (124990902).
  L-Aspartate => N6-(1,2-Dicarboxyethyl)-AMP. GTP + IMP + L-Aspartate <=> GDP + Orthophosphate + N6-(1,2-Dicarboxyethyl)-AMP (R01135, EC 6.3.4.4). Catalysed by adenylosuccinate synthase: Adss2 (124961749), Adss1 (124976950).
  N6-(1,2-Dicarboxyethyl)-AMP => Fumarate. N6-(1,2-Dicarboxyethyl)-AMP <=> Fumarate + AMP (R01083, EC 4.3.2.2). Catalysed by adenylosuccinate lyase: Adsl (124983394).
  L-Aspartate => N-Carbamoyl-L-aspartate. Carbamoyl phosphate + L-Aspartate <=> Orthophosphate + N-Carbamoyl-L-aspartate (R01397, EC 2.1.3.2). Catalysed by carbamoyl-phosphate synthase / aspartate carbamoyltransferase / dihydroorotase: Cad.
  L-Aspartate => N-(L-Arginino)succinate. ATP + L-Citrulline + L-Aspartate <=> AMP + Diphosphate + N-(L-Arginino)succinate (R01954, EC 6.3.4.5). Catalysed by argininosuccinate synthase: Ass1 (124964434).
  N-(L-Arginino)succinate => Fumarate. N-(L-Arginino)succinate <=> Fumarate + L-Arginine (R01086, EC 4.3.2.1). Catalysed by argininosuccinate lyase: Asl (124970705).
  N-Acetyl-L-aspartate => N-Acetylaspartylglutamate. ATP + N-Acetyl-L-aspartate + L-Glutamate <=> ADP + Orthophosphate + N-Acetylaspartylglutamate (R10678, EC 6.3.2.41, 6.3.2.42). Catalysed by beta-citrylglutamate/N-acetylaspartylglutamate synthase: Rimklb; N-acetylaspartylglutamate/N-acetylaspartylglutamylglutamate synthase: Rimkla (124969199).
  N-Acetylaspartylglutamate => N-Acetyl-L-aspartate. N-Acetylaspartylglutamate + H2O <=> N-Acetyl-L-aspartate + L-Glutamate (R10687, EC 3.4.17.21). Catalysed by glutamate carboxypeptidase II (folate hydrolase 1): 124960251.
  N-Acetylaspartylglutamate => N-Acetylaspartylglutamylglutamate. ATP + N-Acetylaspartylglutamate + L-Glutamate <=> ADP + Orthophosphate + N-Acetylaspartylglutamylglutamate (R10693, EC 6.3.2.42). Catalysed by N-acetylaspartylglutamate/N-acetylaspartylglutamylglutamate synthase: Rimkla.
  N-Acetylaspartylglutamylglutamate => N-Acetylaspartylglutamate. N-Acetylaspartylglutamylglutamate + H2O <=> N-Acetylaspartylglutamate + L-Glutamate (R10688, EC 3.4.17.21). Catalysed by glutamate carboxypeptidase II (folate hydrolase 1): 124960251.

## Modules complete in this genome
  GABA (gamma-Aminobutyrate) shunt (M00027)
